Predicted complex CASC3-GPATCH8-NUFIP2-PUM2
Organism: Homo sapiens
Complex Portal accession: CPX-14697

Components:
- CASC3 (Protein CASC3, UniProt O15234)
- NUFIP2 (FMR1-interacting protein NUFIP2, UniProt Q7Z417)
- PUM2 (Pumilio homolog 2, UniProt Q8TB72)
- GPATCH8 (G patch domain-containing protein 8, UniProt Q9UKJ3)

hu.MAP: huMAP3_09095.1
Evidence: machine learning method evidence used in automatic assertion (ECO:0008004)